One subsystem of EMBL GEMs Altibacter lentus JL2010, a genome-scale metabolic model of Altibacter lentus JL2010: 9 reactions and 12 genes.
The model file names no subsystems; reactions are grouped by the subsystem or pathway that their identifiers have in BiGG, VMH, KEGG or MetaCyc, so a group may be only a fragment of its pathway.

1. Oxoglutarate dehydrogenase (dihydrolipoamide S-succinyltransferase), EC 2.3.1.61
   Coenzyme A + S Succinyldihydrolipoamide → Succinyl-CoA + Dihydrolipoamide  (cytosol)
   Genes: WP_034259032.1

2. Succinyl-CoA synthetase (ADP-forming), EC 6.2.1.5
   ATP + Coenzyme A + Succinate ⇌ ADP + Phosphate + Succinyl-CoA  (cytosol)
   Genes: WP_034258381.1 and WP_034258980.1

3. Fumarase, EC 4.2.1.2
   Fumarate + H2O ⇌ L-Malate  (cytosol)
   Genes: WP_034262038.1

4. Malate dehydrogenase, EC 1.1.1.37
   L-Malate + Nicotinamide adenine dinucleotide ⇌ H+ + Nicotinamide adenine dinucleotide - reduced + Oxaloacetate  (cytosol)
   Genes: WP_034259215.1

5. Citrate synthase, EC 2.3.3.3
   Acetyl-CoA + H2O + Oxaloacetate → Citrate + Coenzyme A + H+  (cytosol)
   Genes: WP_034259272.1

6. Aconitase, EC 4.2.1.3
   Citrate ⇌ Isocitrate  (cytosol)
   Genes: WP_034261707.1

7. Isocitrate dehydrogenase (NADP), EC 1.1.1.42
   Isocitrate + Nicotinamide adenine dinucleotide phosphate ⇌ 2-Oxoglutarate + CO2 + Nicotinamide adenine dinucleotide phosphate - reduced  (cytosol)
   Genes: WP_034257602.1

8. 2-Oxogluterate dehydrogenase, EC 2.3.1.61
   2-Oxoglutarate + Coenzyme A + Nicotinamide adenine dinucleotide → CO2 + Nicotinamide adenine dinucleotide - reduced + Succinyl-CoA  (cytosol)
   Genes: WP_034257844.1 and WP_034259724.1 and WP_034259726.1

9. 2 oxoglutarate decarboxylase, EC 4.1.1.71
   2-Oxoglutarate + H+ → CO2 + Succinic semialdehyde  (cytosol)
   Genes: WP_034257892.1

Genes: WP_034261707.1, WP_034259032.1, WP_034257844.1, WP_034259724.1, WP_034259726.1, WP_034259272.1, WP_034262038.1, WP_034257602.1, WP_034259215.1, WP_034257892.1, WP_034258381.1, WP_034258980.1

Subsystem: Citric Acid Cycle